A KEGG organism pathway
Organism: Peptostreptococcus anaerobius (Prokaryotes > Bacteria > Clostridia > Peptostreptococcus)
Derived from the reference map by orthology, which does not show that the pathway is active here.
Only part of this genome's gene assignments is listed here.

[Reactions]
UDP-N-acetyl-alpha-D-glucosamine <=> UDP-N-acetyl-D-mannosamine (R00420, EC 5.1.3.14). Catalysed by UDP-N-acetylglucosamine 2-epimerase (non-hydrolysing): wecB (M1L67_08600).
N-Acetyl-alpha-D-glucosamine 1-phosphate => UDP-N-acetyl-alpha-D-glucosamine. UTP + N-Acetyl-alpha-D-glucosamine 1-phosphate <=> Diphosphate + UDP-N-acetyl-alpha-D-glucosamine (R00416, EC 2.7.7.23). Catalysed by bifunctional UDP-N-acetylglucosamine pyrophosphorylase / glucosamine-1-phosphate N-acetyltransferase: glmU (M1L67_01190).

The pathway described above: O-Antigen nucleotide sugar biosynthesis - Peptostreptococcus anaerobius
KEGG pathway panb00541
Class: Metabolism > Glycan biosynthesis and metabolism

[Modules complete in this genome]
UDP-ManNAcA biosynthesis, UDP-GlcNAc => UDP-ManNAcA (M01014)
